Organism: Musa balbisiana
Source: MbalbisianaCyc enzyme list, placed on PMN pathways by enzyme name (computationally predicted pathway/genome database)

Reaction steps:
1. 2 (2E,6E)-farnesyl diphosphate + NAD(P)H + H+ <=> squalene + 2 diphosphate + NAD(P)+ (EC 2.5.1.21)
   enzyme: squalene synthase, encoded by ITC1587_BCHR4_G10170
2. squalene + dioxygen + a reduced [NADPH-hemoprotein reductase] => (3S)-2,3-epoxy-2,3-dihydrosqualene + H2O + an oxidized [NADPH-hemoprotein reductase] (EC 1.14.14.17)
   enzyme: squalene,NADPH:oxygen oxidoreductase (2,3-epoxidizing), encoded by ITC1587_BCHR3_G07822, ITC1587_BCHR8_G21881, ITC1587_BCHR8_G21882, ITC1587_BCHR1_G02581
3. (3S)-2,3-epoxy-2,3-dihydrosqualene => cycloartenol (EC 5.4.99.8)
   enzyme: cycloartenol synthase, encoded by ITC1587_BCHR7_G20035
4. cycloartenol + 2 ferrocytochrome b5 + dioxygen + 2 H+ => 4α-hydroxymethyl,4β,14α-dimethyl-9β,19-cyclo-5α-cholest-24-en-3β-ol + 2 ferricytochrome b5 + H2O (EC 1.14.13)
   no enzyme is linked to this step in the database
5. 4α-hydroxymethyl,4β,14α-dimethyl-9β,19-cyclo-5α-cholest-24-en-3β-ol + 2 ferrocytochrome b5 + dioxygen + 2 H+ => 4α-formyl,4β,14α-dimethyl-9β,19-cyclo-5α-cholest-24-en-3β-ol + 2 ferricytochrome b5 + 2 H2O (EC 1.14.13)
   no enzyme is linked to this step in the database
6. 4α-formyl,4β,14α-dimethyl-9β,19-cyclo-5α-cholest-24-en-3β-ol + 2 ferrocytochrome b5 + dioxygen + H+ => 4α-carboxy,4β,14α-dimethyl-9β,19-cyclo-5α-cholest-24-en-3β-ol + 2 ferricytochrome b5 + H2O (EC 1.14.13)
   no enzyme is linked to this step in the database
7. 4α-carboxy,4β,14α-dimethyl-9β,19-cyclo-5α-cholest-24-en-3β-ol + NAD+ => 4α,14α-dimethyl-9β,19-cyclo-5α-cholest-24-en-3-one + NADH + CO2 (EC 1.1.1)
   no enzyme is linked to this step in the database
8. 2 H+ + 2 NADPH + 4α,14α-dimethyl-9β,19-cyclo-5α-cholest-24-en-3-one => 2 NADP+ + 2 4α,14α-dimethyl-9β,19-cyclo-5α-cholest-24-en-3β-ol (EC 1.1.1)
   no enzyme is linked to this step in the database
9. 4α,14α-dimethyl-9β,19-cyclo-5α-cholest-24-en-3β-ol => 4α,14α-dimethyl-5α-cholesta-8,24-dien-3β-ol (EC 5.5.1)
   no enzyme is linked to this step in the database
10. 4α,14α-dimethyl-5α-cholesta-8,24-dien-3β-ol + 3 dioxygen + 3 reduced [NADPH-hemoprotein reductase] => 4α-methyl-5α-cholesta-8,14,24-trien-3β-ol + formate + 4 H2O + 3 oxidized [NADPH-hemoprotein reductase] + H+ (EC 1.14.14.154)
   no enzyme is linked to this step in the database
11. 4α-methyl-5α-cholesta-8,14,24-trien-3β-ol + NADPH + H+ => 4α-methyl-zymosterol + NADP+ (EC 1.3.1)
   no enzyme is linked to this step in the database
12. 4α-methyl-zymosterol <=> 4α-methyl-5α-cholesta-7,24-dien-3β-ol (EC 5.3.3.5)
   no enzyme is linked to this step in the database
13. 4α-methyl-5α-cholesta-7,24-dien-3β-ol + dioxygen + 2 ferrocytochrome b5 + 2 H+ => 4α-hydroxymethyl-5α-cholesta-7,24-dien-3β-ol + 2 ferricytochrome b5 + H2O (EC 1.14.13)
   no enzyme is linked to this step in the database
14. 4α-hydroxymethyl-5α-cholesta-7,24-dien-3β-ol + dioxygen + 2 ferrocytochrome b5 + 2 H+ => 4α-formyl-5α-cholesta-7,24-dien-3β-ol + 2 ferricytochrome b5 + 2 H2O (EC 1.14.13)
   no enzyme is linked to this step in the database
15. 4α-formyl-5α-cholesta-7,24-dien-3β-ol + dioxygen + 2 ferrocytochrome b5 + H+ => 4α-carboxy-5α-cholesta-7,24-dien-3β-ol + 2 ferricytochrome b5 + H2O (EC 1.14.13)
   no enzyme is linked to this step in the database
16. 4α-carboxy-5α-cholesta-7,24-dien-3β-ol + NAD+ => 5α-cholesta-7,24-dien-3-one + NADH + CO2 (EC 1.1.1.eh)
   no enzyme is linked to this step in the database
17. 2 H+ + 2 NADPH + 5α-cholesta-7,24-dien-3-one => 2 NADP+ + 2 5α-cholesta-7,24-dien-3β-ol (EC 1.1.1)
   no enzyme is linked to this step in the database
18. 5α-cholesta-7,24-dien-3β-ol + 2 ferrocytochrome b5 + dioxygen + 2 H+ => 7-dehydrodesmosterol + 2 ferricytochrome b5 + 2 H2O (EC 1.14.19.20)
   no enzyme is linked to this step in the database
19. 7-dehydrodesmosterol + NADPH + H+ => desmosterol + NADP+ (EC 1.3.1.21)
   no enzyme is linked to this step in the database
20. desmosterol + NADPH + H+ => cholesterol + NADP+ (EC 1.3.1.72)
   no enzyme is linked to this step in the database

Genes (6): ITC1587_BCHR4_G10170, ITC1587_BCHR3_G07822, ITC1587_BCHR8_G21881, ITC1587_BCHR8_G21882, ITC1587_BCHR1_G02581, ITC1587_BCHR7_G20035

Pathway name: plant sterol biosynthesis II

Identifier: PWY-6663
Synonyms: cholesterol biosynthesis IV (plants)
Pathway class: Triterpenoid Biosynthesis; Sterol Biosynthesis
Sub-pathways: epoxysqualene biosynthesis
Linked pathways: (2E,6E)-farnesyl diphosphate -> trans, trans-farnesyl diphosphate biosynthesis
Evidence in the reference record: computational

Summary (from the reference record of this pathway):
General Background Sterols are isoprenoid-derived molecules that have essential functions in eukaryotes in general, and in higher plants in particular. In vertebrates cholesterol is by far the major sterol, whereas a mixture of various sterols is present in higher plants: sitosterol (usually predominant), stigmasterol, campesterol, isofucosterol, brassicasterol and cholesterol. Sterols are present in three forms: free sterols (the major form with a free 3β-hydroxyl), steryl esters and steryl glucosides. Free sterols are integral components of the membrane lipid bilayer and thus interact with some molecular species of phosphoglycero(sphingo) lipids. The extent of this interaction plays a functional role in the regulation of membrane fluidity and permeability. Sterols have also been shown to play important roles in embryonic development of vertebrates and the formation of membrane microdomains (rafts), which may constitute signaling centers for multiple pathways [PMID 11278759]. Finally, sterols are precursors of compounds with a high physiological activity such as brassinosteroids, an important class of plant hormones involved in growth and development [PMID 8602526], ecdysteroids in invertebrates [PMID 7791536] and plants, and antheridiol and oogoniols, sexual pheromones of aquatic fungi belonging to the saprolegniale class [PMID 1913877]. In plants: There is evidence that cholesterol is made in small amounts in Arabidopsis [PMID 12215500, 11319028] and pea [PMID 10198111] under normal conditions, though it may be present at higher levels in some members of the Solanaceae family [PMID 15377227, 12692338], such as potato [PMID 12692338]. In Arabidopsis this level rises when upstream enzymatic activities are disrupted [PMID 12215500, 11319028, 15078327, 12100483]. While our knowledge of the major sterol biosynthesis pathway in plants (see plant sterol biosynthesis I) has benefitted greatly from the study of Arabidopsis thaliana and the accumulated intermediates that form when key biosynthetic enzymes are inactivated through mutation, this research has not fully clarified the path of cholesterol biosynthesis in this species. Similar questions remain about the biosynthesis of cholesterol in other plant species. For example, alternative pathways that utilize lanosterol may exist [PMID 19139393]. However, the steps depicted in this pathway involve the same sequence of enzymatic modifications described in plant sterol biosynthesis I and may involve many of the same enzymes.
